phaeogem Pelvetia canaliculata: (S)-lactate fermentation to propanoate, acetate and hydrogen
Organism: Pelvetia canaliculata
8 reactions and 33 genes.

1. (S)-Malate hydro-lyase (FUMHYDR-RXN)
   (S)-malate <-> fumarate + H2O  (cytosol)
   Genes: (P_canaliculata_contig8139_21896_1) or (P_canaliculata_contig34_14503_1 and P_canaliculata_contig8762_22623_1) or (P_canaliculata_contig8762_22623_1) or (P_canaliculata_contig3635_15031_1)

2. FRD (R601-RXN)
   a menaquinol + fumarate <-> a menaquinone + succinate  (cytosol)
   Genes: (P_canaliculata_contig46937_17169_1) or (P_canaliculata_contig9759_23854_1 and P_canaliculata_contig152586_6616_1) or (P_canaliculata_contig17265_8753_1) or (P_canaliculata_contig121807_2867_1 and P_canaliculata_contig540_18305_1) or (P_canaliculata_contig4_15769_1) or (P_canaliculata_contig114100_1817_1) or (P_canaliculata_contig114100_1817_1 and P_canaliculata_contig46937_17169_1) or (P_canaliculata_contig121807_2867_1) or (P_canaliculata_contig82987_22067_1)

3. (S)-malate:NAD+ oxidoreductase (MALATE-DEH-RXN)
   (S)-malate + NAD+ <-> oxaloacetate + NADH + H+  (cytosol)
   Genes: (P_canaliculata_contig17888_9050_1) or (P_canaliculata_contig53625_18258_1) or (P_canaliculata_contig2_10018_1 and P_canaliculata_contig22331_10948_1) or (P_canaliculata_contig28543_13074_1) or (P_canaliculata_contig35662_14854_1) or (P_canaliculata_contig18754_9437_1 and P_canaliculata_contig17888_9050_1) or (P_canaliculata_contig30_13511_1) or (P_canaliculata_contig53625_18258_1 and P_canaliculata_contig30_13511_1) or (P_canaliculata_contig35662_14854_1 and P_canaliculata_contig28543_13074_1)

4. (R)-2-Methyl-3-oxopropanoyl-CoA CoA-carbonylmutase (METHYLMALONYL-COA-MUT-RXN)
   (R)-methylmalonyl-CoA <-> succinyl-CoA  (cytosol)
   Genes: P_canaliculata_contig136379_4674_1

5. Acetyl-CoA:orthophosphate acetyltransferase (PHOSACETYLTRANS-RXN)
   phosphate + acetyl-CoA <-> acetyl phosphate + CoA  (cytosol)
   Genes: (P_canaliculata_contig26953_12541_1) or (P_canaliculata_contig104693_644_1)

6. Acetyl-CoA:formate C-acetyltransferase (PYRUVFORMLY-RXN)
   acetyl-CoA + formate <-> pyruvate + CoA  (cytosol)
   Genes: P_canaliculata_contig128873_3744_1

7. Pyruvate:carbon-dioxide ligase (ADP-forming) (PYRUVATE-CARBOXYLASE-RXN)
   ATP + pyruvate + hydrogencarbonate -> H+ + oxaloacetate + ADP + phosphate  (cytosol)
   Genes: (P_canaliculata_contig185_9326_1) or (P_canaliculata_contig142078_5402_1) or (P_canaliculata_contig11050_1378_1) or (P_canaliculata_contig185_9326_1 and P_canaliculata_contig11050_1377_1 and P_canaliculata_contig11050_1378_1) or (P_canaliculata_contig49251_17566_1) or (P_canaliculata_contig10665_888_1) or (P_canaliculata_contig134341_4410_1)

8. (S)-2-Methyl-3-oxopropanoyl-CoA carboxy-lyase (RXN-19738)
   (S)-methylmalonyl-CoA [cytosol] + H+ [extracellular] + Na+ [cytosol] -> CO2 [cytosol] + propanoyl-CoA [cytosol] + Na+ [extracellular]
   Genes: P_canaliculata_contig3201_14013_1

Genes: P_canaliculata_contig8139_21896_1, P_canaliculata_contig34_14503_1, P_canaliculata_contig8762_22623_1, P_canaliculata_contig3635_15031_1, P_canaliculata_contig17888_9050_1, P_canaliculata_contig53625_18258_1, P_canaliculata_contig2_10018_1, P_canaliculata_contig22331_10948_1, P_canaliculata_contig28543_13074_1, P_canaliculata_contig35662_14854_1, P_canaliculata_contig18754_9437_1, P_canaliculata_contig30_13511_1, P_canaliculata_contig136379_4674_1, P_canaliculata_contig26953_12541_1, P_canaliculata_contig104693_644_1, P_canaliculata_contig185_9326_1, P_canaliculata_contig142078_5402_1, P_canaliculata_contig11050_1378_1, P_canaliculata_contig11050_1377_1, P_canaliculata_contig49251_17566_1, P_canaliculata_contig10665_888_1, P_canaliculata_contig134341_4410_1, P_canaliculata_contig128873_3744_1, P_canaliculata_contig46937_17169_1, P_canaliculata_contig9759_23854_1, P_canaliculata_contig152586_6616_1, P_canaliculata_contig17265_8753_1, P_canaliculata_contig121807_2867_1, P_canaliculata_contig540_18305_1, P_canaliculata_contig4_15769_1, P_canaliculata_contig114100_1817_1, P_canaliculata_contig82987_22067_1, P_canaliculata_contig3201_14013_1